MapMan bin: Secondary metabolism > terpenoids > carotenoid biosynthesis > xanthophylls > neoxanthin synthase (ABA4)
Species: Oryza alta
Database: MapMan bin assignment (PLAZA 5.0)
Identifier: 9.1.6.2.4
Parent bin: Secondary metabolism > terpenoids > carotenoid biosynthesis > xanthophylls

Genes assigned to this bin (2):
- GWHGAZTO041415
- GWHGAZTO053107
